One subsystem of EMBL GEMs Nocardioides exalbidus DSM 22017, a genome-scale metabolic model of Nocardioides exalbidus DSM 22017: 10 reactions and 3 genes.
The model file names no subsystems; reactions are grouped by the subsystem or pathway that their identifiers have in BiGG, VMH, KEGG or MetaCyc, so a group may be only a fragment of its pathway.

- H2O + NAD+ + Propanal => 2 H+ + NADH + Propionate (n-C3:0) in the cytosol. Aldehyde dehydrogenase  propanal  NAD, encoded by WP_090969707.1.
- H2O + NAD+ + Aminoacetaldehyde => Glycine + H+ + NADH in the cytosol. Aldehyde dehydrogenase  aminoacetaldehyde  NAD, encoded by WP_090969707.1.
- H2O + NAD+ + Hexanal => 2 H+ + Hexanoate (n-C6:0) + NADH in the cytosol. Aldehyde dehydrogenase  hexanal  NAD (EC 1.2.1.3, 1.2.1.36, 1.2.1.48), encoded by WP_090969707.1.
- H2O + Formamide => Formate + Ammonium in the cytosol. FORAMD (EC 3.5.1.49), encoded by WP_090969651.1.
- D-Glucarate => H2O + 5 Dehydro 4 deoxy D glucarate in the cytosol. Glucarate dehydratase (EC 4.2.1.40), encoded by WP_090972339.1.
- 5 Dehydro 4 deoxy D glucarate => Pyruvate + 2 Hydroxy 3 oxopropanoate in the cytosol. 5 dehydro 4 deoxyglucarate aldolase (EC 4.1.2.20), no gene assigned.
- (R)-Glycerate + NAD+ <=> H+ + NADH + 2 Hydroxy 3 oxopropanoate in the cytosol. 2 hydroxy 3 oxopropionate reductase  NAD (EC 1.1.1, 1.1.1.60), no gene assigned.
- 2 Glyoxylate + H+ => CO2 + 2 Hydroxy 3 oxopropanoate in the cytosol. Glyoxalate carboligase (EC 4.1.1.47), no gene assigned.
- ATP + D Gluconate => 6-Phospho-D-gluconate + ADP + H+ in the cytosol. Gluconokinase (EC 2.7.1.12), no gene assigned.
- ATP + 2-Inosose => ADP + Dihydroxyacetone phosphate + 2 H+ + Malonate semialdehyde in the cytosol. Inositol catabolic reactions  lumped, no gene assigned.

Genes: WP_090969707.1, WP_090969651.1, WP_090972339.1

Subsystem: Carbohydrates and related molecules